# MIRBASE_MIR8735

Organism: Gossypium raimondii
Source: PlantGSEA

Predicted targets of miR8735

Genes (6):
- Gorai.002G115700
- Gorai.003G180000
- Gorai.009G452400
- Gorai.010G031000
- Gorai.010G219500
- Gorai.010G223600
